CDP-diacylglycerol biosynthesis in Fusarium tricinctum

Class: Phospholipid metabolism. Proteins placed by automatic annotation (unreviewed entries).

Sub-pathway: CDP-diacylglycerol from sn-glycerol 3-phosphate
Step 3 of 3: phosphatidate cytidylyltransferase (EC 2.7.7.41). Genes: BKA59DRAFT_213848 (A0A8K0RWE2)
  a 1,2-diacyl-sn-glycero-3-phosphate + CTP + H(+) = a CDP-1,2-diacyl-sn-glycerol + diphosphate [RHEA:16229]

Not placed at a step:
Other members. Genes: BKA59DRAFT_540484 (A0A8K0WJ53)
